Organism: Leptolyngbya iicbica LK. Proteins placed by automatic annotation (unreviewed entries).

Sub-pathway: sn-glycerol 3-phosphate from glycerol
Step 1 of 1: glycerol kinase (EC 2.7.1.30). Genes: glpK (DYY88_17935, A0A4V2E223)
  glycerol + ATP = sn-glycerol 3-phosphate + ADP + H(+) [RHEA:21644]

Pathway: glycerol degradation via glycerol kinase pathway (polyol metabolism) in Leptolyngbya iicbica LK.
